# Valine, leucine and isoleucine biosynthesis - Actinoplanes friuliensis
KEGG pathway afs00290
Organism: Actinoplanes friuliensis (Prokaryotes > Bacteria > Actinomycetota > Actinoplanes)
Projected from a reference pathway through KEGG orthologs, so not all of it need apply to this organism.
Class: Metabolism > Amino acid metabolism

Valine/isoleucine biosynthesis, pyruvate => valine / 2-oxobutanoate => isoleucine (module M00019, complete in this genome)
(1) Pyruvate => (S)-2-Acetolactate. (S)-2-Acetolactate + CO2 <=> 2 Pyruvate (R00226, EC 2.2.1.6). Catalysed by acetolactate synthase I/II/III large subunit: AFR_36895, AFR_15705; acetolactate synthase I/III small subunit: ilvH (AFR_36890).
(2) (S)-2-Acetolactate <=> 3-Hydroxy-3-methyl-2-oxobutanoic acid (R05071, EC 1.1.1.86). Catalysed by ketol-acid reductoisomerase: AFR_36885.
(3) 3-Hydroxy-3-methyl-2-oxobutanoic acid <=> (R)-2,3-Dihydroxy-3-methylbutanoate. (R)-2,3-Dihydroxy-3-methylbutanoate + NADP+ <=> 3-Hydroxy-3-methyl-2-oxobutanoic acid + NADPH + H+ (R04440, EC 1.1.1.86). Catalysed by ketol-acid reductoisomerase: AFR_36885.
* Alternative to steps 2-3: (S)-2-Acetolactate => (R)-2,3-Dihydroxy-3-methylbutanoate. (R)-2,3-Dihydroxy-3-methylbutanoate + NADP+ <=> (S)-2-Acetolactate + NADPH + H+ (R04439, EC 1.1.1.86). Catalysed by ketol-acid reductoisomerase: AFR_36885.
(4) (R)-2,3-Dihydroxy-3-methylbutanoate => 3-Methyl-2-oxobutanoic acid. (R)-2,3-Dihydroxy-3-methylbutanoate <=> 3-Methyl-2-oxobutanoic acid + H2O (R04441, EC 4.2.1.9). Catalysed by dihydroxy-acid dehydratase: AFR_36905.
(5) 3-Methyl-2-oxobutanoic acid => L-Valine. L-Valine + 2-Oxoglutarate <=> 3-Methyl-2-oxobutanoic acid + L-Glutamate (R01214, EC 2.6.1.42). Catalysed by branched-chain amino acid aminotransferase: AFR_29675, AFR_36855.
(6) New starting compound: 2-Oxobutanoate => (S)-2-Aceto-2-hydroxybutanoate. Pyruvate + 2-Oxobutanoate <=> (S)-2-Aceto-2-hydroxybutanoate + CO2 (R08648, EC 2.2.1.6). Catalysed by acetolactate synthase I/II/III large subunit: AFR_36895, AFR_15705; acetolactate synthase I/III small subunit: ilvH.
(7) (S)-2-Aceto-2-hydroxybutanoate <=> (R)-3-Hydroxy-3-methyl-2-oxopentanoate (R05069, EC 1.1.1.86). Catalysed by ketol-acid reductoisomerase: AFR_36885.
(8) (R)-3-Hydroxy-3-methyl-2-oxopentanoate <=> (R)-2,3-Dihydroxy-3-methylpentanoate. (R)-2,3-Dihydroxy-3-methylpentanoate + NADP+ <=> (R)-3-Hydroxy-3-methyl-2-oxopentanoate + NADPH + H+ (R05068, EC 1.1.1.86). Catalysed by ketol-acid reductoisomerase: AFR_36885.
(9) (R)-2,3-Dihydroxy-3-methylpentanoate => (S)-3-Methyl-2-oxopentanoic acid. (R)-2,3-Dihydroxy-3-methylpentanoate <=> (S)-3-Methyl-2-oxopentanoic acid + H2O (R05070, EC 4.2.1.9). Catalysed by dihydroxy-acid dehydratase: AFR_36905.
(10) (S)-3-Methyl-2-oxopentanoic acid => L-Isoleucine. L-Isoleucine + 2-Oxoglutarate <=> (S)-3-Methyl-2-oxopentanoic acid + L-Glutamate (R02199, EC 2.6.1.42). Catalysed by branched-chain amino acid aminotransferase: AFR_29675, AFR_36855.

Leucine biosynthesis, 2-oxoisovalerate => 2-oxoisocaproate (module M00432, complete in this genome)
(1) 3-Methyl-2-oxobutanoic acid + Acetyl-CoA => alpha-Isopropylmalate. alpha-Isopropylmalate + CoA <=> Acetyl-CoA + 3-Methyl-2-oxobutanoic acid + H2O (R01213, EC 2.3.3.13). Catalysed by 2-isopropylmalate synthase: AFR_36835, AFR_41755.
(2) alpha-Isopropylmalate <=> (2R,3S)-3-Isopropylmalate. alpha-Isopropylmalate <=> 2-Isopropylmaleate + H2O (R03968, EC 4.2.1.33). Catalysed by 3-isopropylmalate/(R)-2-methylmalate dehydratase large subunit: AFR_36695; 3-isopropylmalate/(R)-2-methylmalate dehydratase small subunit: AFR_36690. Then: (2R,3S)-3-Isopropylmalate <=> 2-Isopropylmaleate + H2O (R04001, EC 4.2.1.33). Catalysed by 3-isopropylmalate/(R)-2-methylmalate dehydratase large subunit: AFR_36695; 3-isopropylmalate/(R)-2-methylmalate dehydratase small subunit: AFR_36690.
(3) (2R,3S)-3-Isopropylmalate => 4-Methyl-2-oxopentanoate. (2R,3S)-3-Isopropylmalate + NAD+ <=> (2S)-2-Isopropyl-3-oxosuccinate + NADH + H+ (R04426, EC 1.1.1.85). Catalysed by 3-isopropylmalate dehydrogenase: AFR_36860. Then: 4-Methyl-2-oxopentanoate + CO2 <=> (2S)-2-Isopropyl-3-oxosuccinate (R01652). Non-enzymatic.

Isoleucine biosynthesis, pyruvate => 2-oxobutanoate (module M00535, partly present)
(1) Pyruvate => (R)-2-Methylmalate. Reaction R07399. No gene is listed for this step.
(2) (R)-2-Methylmalate => 2-Methylmaleate. (R)-2-Methylmalate <=> 2-Methylmaleate + H2O (R03896, EC 4.2.1.35). Catalysed by 3-isopropylmalate/(R)-2-methylmalate dehydratase large subunit: AFR_36695; 3-isopropylmalate/(R)-2-methylmalate dehydratase small subunit: AFR_36690.
(3) 2-Methylmaleate => D-erythro-3-Methylmalate. 2-Methylmaleate + H2O <=> D-erythro-3-Methylmalate (R03898, EC 4.2.1.35). Catalysed by 3-isopropylmalate/(R)-2-methylmalate dehydratase large subunit: AFR_36695; 3-isopropylmalate/(R)-2-methylmalate dehydratase small subunit: AFR_36690.
(4) D-erythro-3-Methylmalate => 2-Oxobutanoate. 2-Oxobutanoate + CO2 + NADH + H+ <=> D-erythro-3-Methylmalate + NAD+ (R00994, EC 1.1.1.85). Catalysed by 3-isopropylmalate dehydrogenase: AFR_36860.

Further reactions
* L-Threonine => 2-Oxobutanoate. L-Threonine <=> 2-Oxobutanoate + Ammonia (R00996, EC 4.3.1.19). Catalysed by threonine dehydratase: AFR_02145, AFR_05515, AFR_08970, AFR_35565.
* 3-Methyl-2-oxobutanoic acid <=> L-Valine. L-Valine + Pyruvate <=> 3-Methyl-2-oxobutanoic acid + L-Alanine (R01215, EC 2.6.1.66). Catalysed by alanine-synthesizing transaminase: AFR_11550.
* 3-Methyl-2-oxobutanoic acid => L-Valine. L-Valine + H2O + NAD+ <=> 3-Methyl-2-oxobutanoic acid + Ammonia + NADH + H+ (R01434, EC 1.4.1.9). Catalysed by leucine dehydrogenase: AFR_16115.
* (S)-3-Methyl-2-oxopentanoic acid => L-Isoleucine. L-Isoleucine + NAD+ + H2O <=> (S)-3-Methyl-2-oxopentanoic acid + Ammonia + NADH + H+ (R02196, EC 1.4.1.9). Catalysed by leucine dehydrogenase: AFR_16115.
* L-Leucine <=> 4-Methyl-2-oxopentanoate. L-Leucine + H2O + NAD+ <=> 4-Methyl-2-oxopentanoate + Ammonia + NADH + H+ (R01088, EC 1.4.1.9). Catalysed by leucine dehydrogenase: AFR_16115.
* L-Leucine <=> 4-Methyl-2-oxopentanoate. L-Leucine + 2-Oxoglutarate <=> 4-Methyl-2-oxopentanoate + L-Glutamate (R01090, EC 2.6.1.42). Catalysed by branched-chain amino acid aminotransferase: AFR_29675, AFR_36855.

Modules complete in this genome
* Valine/isoleucine biosynthesis, pyruvate => valine / 2-oxobutanoate => isoleucine (M00019)
* Isoleucine biosynthesis, threonine => 2-oxobutanoate => isoleucine (M00570)
* Leucine biosynthesis, 2-oxoisovalerate => 2-oxoisocaproate (M00432)
